Pathway: ABC transporters - Weissella paramesenteroides
KEGG pathway wpa02010
Organism: Weissella paramesenteroides (Prokaryotes > Bacteria > Bacilli > Weissella)
Genes are placed on KEGG's reference pathway by orthology. The organism may not use every step.
Class: Environmental Information Processing > Membrane transport

[Interactions and regulation (reference wiring, genes placed by orthology)]
- Orthophosphate is linked to the complex of pstB + pstA + pstC + CO680_00640 [pstS]/CO680_01190 [pstS] (relation type not given).
- L-Glutamine is linked to the complex of CO680_05880 [glnQ] + CO680_05885 [glnH] (relation type not given).
- Orthophosphoric monoester is linked to the complex of phnC + phnE + CO680_07960 [phnD] (relation type not given).
- Teichoic acid is linked to the complex of CO680_04785 [tagH] + CO680_04780 [tagG] (relation type not given).
- Alkanesulfonate is linked to the complex of CO680_06540 [ssuB] + CO680_06545 [ssuC] + CO680_06535 [ssuA] (relation type not given).
- L-Aspartate/L-Glutamate/L-Glutamine is linked to the complex of CO680_06700 [peb1A] + CO680_06690 [peb1B]/CO680_06695 [peb1B] + CO680_06705 [peb1C] (relation type not given).
- Spermidine/Putrescine is linked to the complex of CO680_06035 [potA] + CO680_06030 [potB] + CO680_06025 [potC] + CO680_06020 [potD] (relation type not given).
- L-Cystine is linked to the complex of CO680_08315 [tcyC]/CO680_08875 [tcyC] + CO680_08185 [tcyB]/CO680_08320 [tcyB]/CO680_08880 [tcyB] + CO680_08180 [tcyA]/CO680_08310 [tcyA]/CO680_08885 [tcyA] (relation type not given).
- L-Arginine/L-Lysine/L-Histidine is linked to the complex of CO680_09365 [artQ]/CO680_09375 [artQ] + glnQ (relation type not given).
- Maltose/Maltodextrin is linked to CO680_05925 [msmX]/CO680_07175 [msmX] (relation type not given).
- Betaine/Choline/L-Proline is linked to the complex of CO680_03005 [proV] + CO680_03220 [proW]/CO680_03010 [proW] (relation type not given).
- Betaine/Choline/L-Proline is linked to the complex of CO680_05415 [opuA] + CO680_05410 [opuC] (relation type not given).
- Galactose oligosaccharide/Cyclomaltodextrin/Maltodextrin is linked to the complex of CO680_05925 [msmX]/CO680_07175 [msmX] + CO680_05930 [ganQ] + CO680_05935 [ganP] + CO680_05940 [cycB] (relation type not given).
- Melibiose/Raffinose/Isomaltotriose is linked to CO680_05925 [msmX]/CO680_07175 [msmX] (relation type not given).
- Mannitol/D-Sorbitol is linked to CO680_05925 [msmX]/CO680_07175 [msmX] (relation type not given).
- D-Methionine is linked to the complex of CO680_00320 [metN]/CO680_08110 [metN] + CO680_00315 [metI]/CO680_08105 [metI] + CO680_00325 [metQ] group (CO680_00325 [metQ], CO680_03025 [metQ], CO680_04055 [metQ], CO680_08100 [metQ]) (relation type not given).
- Sucrose/Maltose/alpha,alpha-Trehalose is linked to CO680_05925 [msmX]/CO680_07175 [msmX] (relation type not given).
- Oligopeptide is linked to the complex of CO680_06665 [oppF]/CO680_07470 [oppF] + CO680_06670 [oppD]/CO680_07475 [oppD] + CO680_06675 [oppC]/CO680_07485 [oppC] + CO680_06680 [oppB]/CO680_07490 [oppB] + CO680_03130 [oppA] group (CO680_03130 [oppA], CO680_04175 [oppA], CO680_05095 [oppA], CO680_06685 [oppA], CO680_07495 [oppA]) (relation type not given).
- Cellobiose is linked to CO680_05925 [msmX]/CO680_07175 [msmX] (relation type not given).
- alpha-1,5-L-Arabinobiose/alpha-1,5-L-Arabinotriose/alpha-1,5-L-Arabinotetraose is linked to CO680_05925 [msmX]/CO680_07175 [msmX] (relation type not given).
- Chitobiose is linked to CO680_05925 [msmX]/CO680_07175 [msmX] (relation type not given).
- Manganese is linked to the complex of CO680_00470 [mntA] + CO680_00475 [mntB] + CO680_00480 [mntC] (relation type not given).
- D-Glucose/D-Mannose is linked to CO680_05925 [msmX]/CO680_07175 [msmX] (relation type not given).
- Adenosine/Inosine/Uridine is linked to the complex of CO680_06460 [bmpA]/CO680_06465 [bmpA]/CO680_06630 [bmpA] + CO680_06445 [nupC] + CO680_06455 [nupA] + CO680_06450 [nupB] (relation type not given).
- Biotin is linked to CO680_08635 [bioY] (relation type not given).
- Biotin is linked to the complex of CO680_00505 [ecfT]/CO680_05085 [ecfT]/CO680_08820 [ecfT] + CO680_00495 [ecfA1] + CO680_08635 [bioY] + CO680_00500 [ecfA2] (relation type not given).

[Genes]
- CO680_06535: aliphatic sulfonates ABC transporter substrate-binding protein [K15553]
- CO680_06545: ABC transporter permease [K15554]
- CO680_06540: ABC transporter ATP-binding protein [K15555; EC 7.6.2.14]
- CO680_06020: spermidine/putrescine ABC transporter substrate-binding protein [K11069]
- CO680_06025: spermidine/putrescine ABC transporter permease PotC [K11070]
- CO680_06030: spermidine/putrescine ABC transporter permease [K11071]
- CO680_06035: spermidine/putrescine ABC transporter ATP-binding protein [K11072; EC 7.6.2.11]
- CO680_03220: glycine/betaine ABC transporter permease [K02001]
- CO680_03010: glycine/betaine ABC transporter permease [K02001]
- CO680_03005: glycine betaine/L-proline ABC transporter ATP-binding protein [K02000; EC 7.6.2.9]
- CO680_05410: glycine/betaine ABC transporter permease [K05845]
- CO680_05415: proline/glycine betaine ABC transporter ATP-binding protein [K05847; EC 7.6.2.9]
- CO680_05925: ABC transporter ATP-binding protein [K10112; EC 7.5.2.-]
- CO680_07175: ABC transporter ATP-binding protein [K10112; EC 7.5.2.-]
- CO680_05940: sugar ABC transporter substrate-binding protein [K15770]
- CO680_05935: sugar ABC transporter permease [K15771]
- CO680_05930: sugar ABC transporter permease [K15772]
- CO680_06460: BMP family ABC transporter substrate-binding protein [K07335]
- CO680_06465: BMP family ABC transporter substrate-binding protein [K07335]
- CO680_06630: BMP family ABC transporter substrate-binding protein [K07335]
- CO680_06450: ABC transporter permease [K23535]
- CO680_06445: ABC transporter permease [K23536]
- CO680_06455: ABC transporter ATP-binding protein [K23537]
- CO680_00640: phosphate ABC transporter substrate-binding protein [K02040]
- CO680_01190: phosphate ABC transporter substrate-binding protein [K02040]
- pstC (CO680_01195): phosphate ABC transporter permease subunit PstC [K02037]
- pstA (CO680_01200): phosphate ABC transporter, permease protein PstA [K02038]
- pstB (CO680_01205): phosphate ABC transporter ATP-binding protein [K02036; EC 7.3.2.1]
- pstB (CO680_01210): phosphate ABC transporter ATP-binding protein [K02036; EC 7.3.2.1]
- CO680_07960: phosphate/phosphite/phosphonate ABC transporter substrate-binding protein [K02044]
- phnE (CO680_07945): phosphonate ABC transporter, permease protein PhnE [K02042]
- phnE (CO680_07950): phosphonate ABC transporter, permease protein PhnE [K02042]
- phnC (CO680_07955): phosphonate ABC transporter ATP-binding protein [K02041; EC 7.3.2.2]
- CO680_05885: glutamine ABC transporter substrate-binding protein [K10036]
- CO680_05880: amino acid ABC transporter ATP-binding protein [K10038; EC 7.4.2.1]
- CO680_06700: glutamine ABC transporter substrate-binding protein [K10039]
- CO680_06690: amino acid ABC transporter permease [K10040]
- CO680_06695: amino acid ABC transporter permease [K10040]
- CO680_06705: amino acid ABC transporter ATP-binding protein [K10041; EC 7.4.2.1]
- CO680_08180: amino acid ABC transporter substrate-binding protein [K02424]
- CO680_08310: amino acid ABC transporter substrate-binding protein [K02424]
- CO680_08885: amino acid ABC transporter substrate-binding protein [K02424]
- CO680_08185: amino acid ABC transporter permease [K10009]
- CO680_08320: amino acid ABC transporter permease [K10009]
- CO680_08880: amino acid ABC transporter permease [K10009]
- CO680_08315: amino acid ABC transporter ATP-binding protein [K10010; EC 7.4.2.1]
- CO680_08875: amino acid ABC transporter ATP-binding protein [K10010; EC 7.4.2.1]
- CO680_09365: ABC transporter permease [K17077]
- CO680_09375: ABC transporter permease [K17077]
- glnQ (CO680_09360): amino acid ABC transporter ATP-binding protein [K23060; EC 7.4.2.1]
- glnQ (CO680_09370): amino acid ABC transporter ATP-binding protein [K23060; EC 7.4.2.1]
- CO680_00325: ABC transporter substrate-binding protein [K02073]
- CO680_03025: ABC transporter substrate-binding protein [K02073]
- CO680_04055: ABC transporter substrate-binding protein [K02073]
- CO680_08100: metal ABC transporter substrate-binding protein [K02073]
- CO680_00315: ABC transporter permease [K02072]
- CO680_08105: ABC transporter permease [K02072]
- CO680_00320: methionine ABC transporter ATP-binding protein [K02071]
- CO680_08110: phosphate ABC transporter ATP-binding protein [K02071]
- CO680_03130: peptide ABC transporter substrate-binding protein [K15580]
- CO680_04175: peptide ABC transporter substrate-binding protein [K15580]
- CO680_05095: peptide ABC transporter substrate-binding protein [K15580]
- CO680_06685: peptide ABC transporter substrate-binding protein [K15580]
- CO680_07495: peptide ABC transporter substrate-binding protein [K15580]
- CO680_06680: ABC transporter permease [K15581]
- CO680_07490: ABC transporter permease [K15581]
- CO680_06675: peptide ABC transporter permease [K15582]
- CO680_07485: ABC transporter permease [K15582]
- CO680_06670: ABC transporter ATP-binding protein [K15583]
- CO680_07475: ABC transporter ATP-binding protein [K15583]
- CO680_06665: ABC transporter ATP-binding protein [K10823]
- CO680_07470: ABC transporter ATP-binding protein [K10823]
- CO680_00480: metal ABC transporter substrate-binding protein [K19975]
- CO680_00475: metal ABC transporter permease [K19976]
- CO680_00470: manganese ABC transporter ATP-binding protein [K19973; EC 7.2.2.5]
- CO680_08635: BioY family transporter [K03523]
- CO680_00505: energy-coupling factor transporter transmembrane protein EcfT [K16785]
- CO680_05085: energy-coupling factor transporter transmembrane protein EcfT [K16785]
- CO680_08820: energy-coupling factor transporter transmembrane protein EcfT [K16785]
- CO680_00495: energy-coupling factor transporter ATPase [K16786; EC 7.-.-.-]
- CO680_00500: energy-coupling factor transporter ATPase [K16787; EC 7.-.-.-]
- CO680_08585: multidrug ABC transporter permease [K11051]
- CO680_08580: ABC transporter ATP-binding protein [K11050]
- CO680_04780: hypothetical protein [K09692]
- CO680_04785: teichoic acid ABC transporter ATP-binding protein [K09693; EC 7.5.2.4]
- CO680_07100: multidrug ABC transporter permease/ATP-binding protein [K18889]
- CO680_07095: ABC transporter ATP-binding protein [K18890]
- CO680_09470: ABC transporter ATP-binding protein [K18891]
- CO680_09475: ABC transporter ATP-binding protein [K18892]
- cydC (CO680_01590): thiol reductant ABC exporter subunit CydC [K16012]
- cydD (CO680_01585): thiol reductant ABC exporter subunit CydD [K16013]
- CO680_00060: ABC-F type ribosomal protection protein [K19350]
